# LOC107784356 targets (part 2 of 2)

Organism: Nicotiana tabacum
Source: PlantRegMap

Genes with the motif in their promoter, continued:
LOC107795748 LOC107795749 LOC107795779 LOC107795830 LOC107795848 LOC107795855 LOC107795857 LOC107795889 LOC107795920 LOC107795926 LOC107795937 LOC107795946 LOC107795952 LOC107795963 LOC107795976 LOC107795981 LOC107796015 LOC107796022 LOC107796061 LOC107796124 LOC107796142 LOC107796226 LOC107796237 LOC107796267 LOC107796282
LOC107796314 LOC107796381 LOC107796398 LOC107796408 LOC107796430 LOC107796475 LOC107796504 LOC107796579 LOC107796592 LOC107796597 LOC107796604 LOC107796605 LOC107796611 LOC107796629 LOC107796636 LOC107796653 LOC107796667 LOC107796674 LOC107796694 LOC107796714 LOC107796716 LOC107796731 LOC107796761 LOC107796807 LOC107796859
LOC107796875 LOC107796920 LOC107796946 LOC107796959 LOC107796987 LOC107797004 LOC107797027 LOC107797048 LOC107797098 LOC107797118 LOC107797141 LOC107797211 LOC107797268 LOC107797290 LOC107797363 LOC107797399 LOC107797434 LOC107797488 LOC107797561 LOC107797565 LOC107797659 LOC107797664 LOC107797688 LOC107797708 LOC107797714
LOC107797715 LOC107797734 LOC107797752 LOC107797767 LOC107797795 LOC107797796 LOC107797811 LOC107797889 LOC107797911 LOC107797913 LOC107797915 LOC107797969 LOC107797986 LOC107798021 LOC107798078 LOC107798162 LOC107798173 LOC107798181 LOC107798194 LOC107798275 LOC107798279 LOC107798282 LOC107798311 LOC107798315 LOC107798329
LOC107798330 LOC107798347 LOC107798350 LOC107798357 LOC107798369 LOC107798380 LOC107798386 LOC107798454 LOC107798556 LOC107798568 LOC107798586 LOC107798611 LOC107798623 LOC107798625 LOC107798643 LOC107798723 LOC107798731 LOC107798778 LOC107798790 LOC107798808 LOC107798837 LOC107798870 LOC107798871 LOC107798910 LOC107798943
LOC107798975 LOC107799006 LOC107799008 LOC107799056 LOC107799125 LOC107799167 LOC107799168 LOC107799180 LOC107799226 LOC107799227 LOC107799234 LOC107799238 LOC107799319 LOC107799339 LOC107799350 LOC107799375 LOC107799392 LOC107799412 LOC107799415 LOC107799423 LOC107799445 LOC107799459 LOC107799469 LOC107799516 LOC107799528
LOC107799545 LOC107799569 LOC107799581 LOC107799593 LOC107799603 LOC107799666 LOC107799712 LOC107799736 LOC107799742 LOC107799743 LOC107799773 LOC107799776 LOC107799785 LOC107799789 LOC107799831 LOC107799869 LOC107799881 LOC107799887 LOC107799904 LOC107799905 LOC107799949 LOC107799952 LOC107799972 LOC107799977 LOC107799995
LOC107800013 LOC107800061 LOC107800128 LOC107800153 LOC107800211 LOC107800213 LOC107800238 LOC107800239 LOC107800242 LOC107800274 LOC107800293 LOC107800300 LOC107800330 LOC107800386 LOC107800432 LOC107800478 LOC107800483 LOC107800523 LOC107800536 LOC107800537 LOC107800609 LOC107800623 LOC107800674 LOC107800698 LOC107800738
LOC107800745 LOC107800762 LOC107800806 LOC107800844 LOC107800854 LOC107800874 LOC107800879 LOC107800882 LOC107800930 LOC107800963 LOC107800968 LOC107800983 LOC107800985 LOC107800988 LOC107800990 LOC107801006 LOC107801045 LOC107801056 LOC107801064 LOC107801098 LOC107801136 LOC107801140 LOC107801199 LOC107801215 LOC107801282
LOC107801318 LOC107801323 LOC107801353 LOC107801382 LOC107801390 LOC107801446 LOC107801501 LOC107801529 LOC107801596 LOC107801615 LOC107801634 LOC107801714 LOC107801721 LOC107801752 LOC107801759 LOC107801760 LOC107801765 LOC107801788 LOC107801802 LOC107801879 LOC107801931 LOC107801938 LOC107802024 LOC107802082 LOC107802153
LOC107802201 LOC107802312 LOC107802329 LOC107802349 LOC107802399 LOC107802426 LOC107802445 LOC107802500 LOC107802504 LOC107802552 LOC107802586 LOC107802588 LOC107802599 LOC107802607 LOC107802622 LOC107802650 LOC107802663 LOC107802665 LOC107802668 LOC107802669 LOC107802673 LOC107802723 LOC107802754 LOC107802773 LOC107802829
LOC107802858 LOC107802904 LOC107802922 LOC107802930 LOC107803001 LOC107803034 LOC107803100 LOC107803127 LOC107803136 LOC107803166 LOC107803174 LOC107803192 LOC107803220 LOC107803236 LOC107803256 LOC107803269 LOC107803298 LOC107803302 LOC107803304 LOC107803389 LOC107803393 LOC107803423 LOC107803462 LOC107803463 LOC107803544
LOC107803593 LOC107803611 LOC107803747 LOC107803751 LOC107803767 LOC107803807 LOC107803812 LOC107803830 LOC107803852 LOC107803874 LOC107803877 LOC107803919 LOC107803939 LOC107803974 LOC107804019 LOC107804021 LOC107804064 LOC107804117 LOC107804177 LOC107804186 LOC107804206 LOC107804264 LOC107804267 LOC107804282 LOC107804287
LOC107804298 LOC107804354 LOC107804371 LOC107804407 LOC107804428 LOC107804487 LOC107804513 LOC107804538 LOC107804541 LOC107804547 LOC107804564 LOC107804704 LOC107804713 LOC107804720 LOC107804833 LOC107804902 LOC107804956 LOC107804960 LOC107804972 LOC107804975 LOC107804979 LOC107804983 LOC107804985 LOC107804988 LOC107805005
LOC107805027 LOC107805035 LOC107805048 LOC107805061 LOC107805072 LOC107805102 LOC107805119 LOC107805182 LOC107805233 LOC107805253 LOC107805273 LOC107805287 LOC107805298 LOC107805321 LOC107805333 LOC107805337 LOC107805340 LOC107805376 LOC107805387 LOC107805420 LOC107805434 LOC107805451 LOC107805508 LOC107805554 LOC107805577
LOC107805580 LOC107805584 LOC107805614 LOC107805621 LOC107805646 LOC107805714 LOC107805732 LOC107805742 LOC107805744 LOC107805767 LOC107805768 LOC107805769 LOC107805796 LOC107805825 LOC107805848 LOC107805859 LOC107805870 LOC107805886 LOC107805888 LOC107805891 LOC107805938 LOC107805966 LOC107806024 LOC107806026 LOC107806072
LOC107806092 LOC107806113 LOC107806126 LOC107806132 LOC107806136 LOC107806137 LOC107806142 LOC107806185 LOC107806189 LOC107806219 LOC107806222 LOC107806224 LOC107806226 LOC107806261 LOC107806263 LOC107806289 LOC107806296 LOC107806297 LOC107806330 LOC107806338 LOC107806367 LOC107806387 LOC107806404 LOC107806418 LOC107806420
LOC107806460 LOC107806478 LOC107806514 LOC107806567 LOC107806625 LOC107806668 LOC107806677 LOC107806709 LOC107806743 LOC107806758 LOC107806781 LOC107806784 LOC107806788 LOC107806797 LOC107806799 LOC107806833 LOC107806844 LOC107806860 LOC107806919 LOC107806965 LOC107806974 LOC107806997 LOC107807006 LOC107807031 LOC107807054
LOC107807079 LOC107807117 LOC107807135 LOC107807170 LOC107807216 LOC107807223 LOC107807238 LOC107807259 LOC107807315 LOC107807373 LOC107807438 LOC107807465 LOC107807550 LOC107807588 LOC107807603 LOC107807639 LOC107807664 LOC107807670 LOC107807674 LOC107807758 LOC107807759 LOC107807770 LOC107807774 LOC107807811 LOC107807815
LOC107807819 LOC107807863 LOC107807871 LOC107807880 LOC107807893 LOC107807895 LOC107807911 LOC107807944 LOC107807986 LOC107807993 LOC107808017 LOC107808036 LOC107808052 LOC107808120 LOC107808130 LOC107808182 LOC107808187 LOC107808231 LOC107808234 LOC107808274 LOC107808300 LOC107808332 LOC107808393 LOC107808398 LOC107808403
LOC107808410 LOC107808414 LOC107808418 LOC107808437 LOC107808442 LOC107808489 LOC107808543 LOC107808600 LOC107808603 LOC107808624 LOC107808673 LOC107808675 LOC107808739 LOC107808743 LOC107808746 LOC107808788 LOC107808789 LOC107808792 LOC107808798 LOC107808800 LOC107808857 LOC107808991 LOC107809023 LOC107809034 LOC107809044
LOC107809048 LOC107809062 LOC107809113 LOC107809121 LOC107809132 LOC107809139 LOC107809156 LOC107809272 LOC107809284 LOC107809295 LOC107809303 LOC107809323 LOC107809325 LOC107809327 LOC107809337 LOC107809390 LOC107809413 LOC107809415 LOC107809423 LOC107809471 LOC107809517 LOC107809539 LOC107809542 LOC107809568 LOC107809599
LOC107809607 LOC107809629 LOC107809749 LOC107809762 LOC107809821 LOC107809846 LOC107809863 LOC107809864 LOC107809876 LOC107809900 LOC107809926 LOC107809937 LOC107809952 LOC107809982 LOC107810005 LOC107810019 LOC107810123 LOC107810149 LOC107810177 LOC107810188 LOC107810190 LOC107810191 LOC107810194 LOC107810228 LOC107810233
LOC107810260 LOC107810316 LOC107810317 LOC107810339 LOC107810371 LOC107810390 LOC107810489 LOC107810492 LOC107810557 LOC107810607 LOC107810608 LOC107810614 LOC107810655 LOC107810665 LOC107810726 LOC107810730 LOC107810736 LOC107810737 LOC107810796 LOC107810810 LOC107810814 LOC107810819 LOC107810845 LOC107810858 LOC107810867
LOC107810878 LOC107810892 LOC107810933 LOC107810989 LOC107810993 LOC107811001 LOC107811005 LOC107811039 LOC107811042 LOC107811065 LOC107811084 LOC107811086 LOC107811130 LOC107811131 LOC107811165 LOC107811199 LOC107811213 LOC107811230 LOC107811257 LOC107811359 LOC107811369 LOC107811387 LOC107811432 LOC107811470 LOC107811531
LOC107811537 LOC107811555 LOC107811559 LOC107811561 LOC107811625 LOC107811640 LOC107811654 LOC107811690 LOC107811726 LOC107811760 LOC107811801 LOC107811819 LOC107811831 LOC107811842 LOC107811868 LOC107811872 LOC107811902 LOC107811942 LOC107811958 LOC107812040 LOC107812060 LOC107812067 LOC107812103 LOC107812134 LOC107812146
LOC107812206 LOC107812208 LOC107812215 LOC107812238 LOC107812242 LOC107812260 LOC107812264 LOC107812283 LOC107812317 LOC107812324 LOC107812335 LOC107812369 LOC107812375 LOC107812416 LOC107812431 LOC107812445 LOC107812450 LOC107812490 LOC107812493 LOC107812521 LOC107812555 LOC107812561 LOC107812566 LOC107812568 LOC107812645
LOC107812686 LOC107812694 LOC107812717 LOC107812724 LOC107812728 LOC107812752 LOC107812797 LOC107812821 LOC107812826 LOC107812899 LOC107812915 LOC107812963 LOC107812973 LOC107813007 LOC107813063 LOC107813094 LOC107813121 LOC107813130 LOC107813139 LOC107813141 LOC107813176 LOC107813179 LOC107813234 LOC107813241 LOC107813250
LOC107813280 LOC107813300 LOC107813301 LOC107813381 LOC107813382 LOC107813389 LOC107813409 LOC107813412 LOC107813416 LOC107813444 LOC107813452 LOC107813460 LOC107813472 LOC107813501 LOC107813524 LOC107813542 LOC107813566 LOC107813577 LOC107813615 LOC107813705 LOC107813713 LOC107813723 LOC107813751 LOC107813754 LOC107813773
LOC107813778 LOC107813782 LOC107813791 LOC107813794 LOC107813837 LOC107813840 LOC107813855 LOC107813875 LOC107813887 LOC107813897 LOC107813902 LOC107813920 LOC107813927 LOC107813929 LOC107813958 LOC107813988 LOC107814043 LOC107814050 LOC107814054 LOC107814066 LOC107814073 LOC107814081 LOC107814121 LOC107814176 LOC107814182
LOC107814209 LOC107814231 LOC107814269 LOC107814287 LOC107814294 LOC107814342 LOC107814377 LOC107814385 LOC107814424 LOC107814428 LOC107814476 LOC107814480 LOC107814493 LOC107814595 LOC107814614 LOC107814622 LOC107814626 LOC107814639 LOC107814644 LOC107814645 LOC107814693 LOC107814710 LOC107814714 LOC107814741 LOC107814760
LOC107814761 LOC107814789 LOC107814877 LOC107814887 LOC107814891 LOC107814906 LOC107814923 LOC107814924 LOC107814934 LOC107814936 LOC107814938 LOC107814947 LOC107814963 LOC107814986 LOC107815047 LOC107815051 LOC107815061 LOC107815064 LOC107815106 LOC107815125 LOC107815149 LOC107815158 LOC107815186 LOC107815193 LOC107815229
LOC107815245 LOC107815257 LOC107815278 LOC107815285 LOC107815297 LOC107815316 LOC107815447 LOC107815454 LOC107815543 LOC107815547 LOC107815576 LOC107815595 LOC107815616 LOC107815656 LOC107815665 LOC107815680 LOC107815685 LOC107815704 LOC107815722 LOC107815725 LOC107815731 LOC107815751 LOC107815788 LOC107815825 LOC107815826
LOC107815828 LOC107815832 LOC107815852 LOC107815888 LOC107815916 LOC107815926 LOC107815952 LOC107815961 LOC107815998 LOC107816021 LOC107816039 LOC107816040 LOC107816068 LOC107816122 LOC107816192 LOC107816204 LOC107816211 LOC107816223 LOC107816236 LOC107816276 LOC107816300 LOC107816316 LOC107816362 LOC107816393 LOC107816420
LOC107816442 LOC107816501 LOC107816555 LOC107816583 LOC107816598 LOC107816600 LOC107816611 LOC107816640 LOC107816656 LOC107816688 LOC107816693 LOC107816743 LOC107816748 LOC107816757 LOC107816781 LOC107816788 LOC107816804 LOC107816842 LOC107816871 LOC107816901 LOC107816904 LOC107816945 LOC107816992 LOC107817016 LOC107817041
LOC107817055 LOC107817057 LOC107817075 LOC107817096 LOC107817108 LOC107817156 LOC107817177 LOC107817216 LOC107817279 LOC107817315 LOC107817386 LOC107817393 LOC107817394 LOC107817399 LOC107817427 LOC107817431 LOC107817433 LOC107817435 LOC107817545 LOC107817551 LOC107817553 LOC107817574 LOC107817578 LOC107817596 LOC107817604
LOC107817624 LOC107817670 LOC107817680 LOC107817685 LOC107817689 LOC107817692 LOC107817703 LOC107817753 LOC107817755 LOC107817757 LOC107817760 LOC107817773 LOC107817793 LOC107817794 LOC107817796 LOC107817819 LOC107817839 LOC107817842 LOC107817848 LOC107817865 LOC107817873 LOC107817947 LOC107817981 LOC107817995 LOC107818029
LOC107818030 LOC107818031 LOC107818049 LOC107818058 LOC107818066 LOC107818080 LOC107818090 LOC107818110 LOC107818113 LOC107818130 LOC107818180 LOC107818208 LOC107818213 LOC107818243 LOC107818281 LOC107818303 LOC107818310 LOC107818330 LOC107818438 LOC107818450 LOC107818465 LOC107818501 LOC107818536 LOC107818546 LOC107818571
LOC107818590 LOC107818596 LOC107818623 LOC107818630 LOC107818641 LOC107818692 LOC107818768 LOC107818791 LOC107818838 LOC107818867 LOC107818962 LOC107818985 LOC107819016 LOC107819029 LOC107819051 LOC107819068 LOC107819106 LOC107819109 LOC107819151 LOC107819156 LOC107819159 LOC107819174 LOC107819191 LOC107819216 LOC107819226
LOC107819241 LOC107819248 LOC107819327 LOC107819375 LOC107819402 LOC107819459 LOC107819462 LOC107819484 LOC107819489 LOC107819521 LOC107819531 LOC107819565 LOC107819585 LOC107819667 LOC107819680 LOC107819771 LOC107819791 LOC107819795 LOC107819796 LOC107819800 LOC107819816 LOC107819851 LOC107819890 LOC107819895 LOC107819906
LOC107819912 LOC107819931 LOC107819971 LOC107819976 LOC107820031 LOC107820046 LOC107820065 LOC107820085 LOC107820090 LOC107820091 LOC107820117 LOC107820151 LOC107820158 LOC107820181 LOC107820189 LOC107820193 LOC107820206 LOC107820232 LOC107820259 LOC107820278 LOC107820288 LOC107820310 LOC107820327 LOC107820355 LOC107820365
LOC107820384 LOC107820394 LOC107820471 LOC107820486 LOC107820497 LOC107820500 LOC107820512 LOC107820513 LOC107820549 LOC107820558 LOC107820572 LOC107820595 LOC107820654 LOC107820700 LOC107820709 LOC107820746 LOC107820748 LOC107820773 LOC107820826 LOC107820835 LOC107820839 LOC107820856 LOC107820874 LOC107820908 LOC107820912
LOC107820914 LOC107820961 LOC107820988 LOC107821000 LOC107821005 LOC107821028 LOC107821029 LOC107821057 LOC107821161 LOC107821172 LOC107821174 LOC107821210 LOC107821250 LOC107821311 LOC107821336 LOC107821355 LOC107821359 LOC107821372 LOC107821408 LOC107821411 LOC107821427 LOC107821446 LOC107821447 LOC107821450 LOC107821488
LOC107821493 LOC107821500 LOC107821504 LOC107821515 LOC107821519 LOC107821540 LOC107821559 LOC107821560 LOC107821566 LOC107821571 LOC107821590 LOC107821599 LOC107821611 LOC107821626 LOC107821668 LOC107821689 LOC107821739 LOC107821773 LOC107821774 LOC107821781 LOC107821842 LOC107821859 LOC107821863 LOC107821869 LOC107821896
LOC107821920 LOC107821938 LOC107821976 LOC107821979 LOC107822001 LOC107822054 LOC107822059 LOC107822085 LOC107822127 LOC107822153 LOC107822168 LOC107822182 LOC107822190 LOC107822205 LOC107822284 LOC107822315 LOC107822318 LOC107822335 LOC107822345 LOC107822369 LOC107822444 LOC107822445 LOC107822467 LOC107822469 LOC107822481
LOC107822587 LOC107822590 LOC107822609 LOC107822631 LOC107822634 LOC107822660 LOC107822684 LOC107822685 LOC107822738 LOC107822772 LOC107822782 LOC107822790 LOC107822804 LOC107822830 LOC107822857 LOC107822891 LOC107822906 LOC107822916 LOC107822935 LOC107822946 LOC107822977 LOC107822978 LOC107822994 LOC107823030 LOC107823032
LOC107823052 LOC107823077 LOC107823091 LOC107823111 LOC107823125 LOC107823141 LOC107823160 LOC107823168 LOC107823286 LOC107823317 LOC107823366 LOC107823389 LOC107823409 LOC107823488 LOC107823490 LOC107823502 LOC107823589 LOC107823592 LOC107823639 LOC107823645 LOC107823668 LOC107823782 LOC107823799 LOC107823804 LOC107823845
LOC107823869 LOC107823903 LOC107823909 LOC107823923 LOC107823949 LOC107823969 LOC107823976 LOC107824056 LOC107824058 LOC107824074 LOC107824137 LOC107824149 LOC107824192 LOC107824200 LOC107824222 LOC107824225 LOC107824236 LOC107824246 LOC107824257 LOC107824282 LOC107824307 LOC107824319 LOC107824345 LOC107824348 LOC107824384
LOC107824399 LOC107824423 LOC107824465 LOC107824475 LOC107824504 LOC107824511 LOC107824586 LOC107824623 LOC107824732 LOC107824754 LOC107824768 LOC107824775 LOC107824835 LOC107824841 LOC107824883 LOC107824884 LOC107824910 LOC107824936 LOC107824942 LOC107824958 LOC107824973 LOC107824988 LOC107825003 LOC107825023 LOC107825030
LOC107825043 LOC107825068 LOC107825094 LOC107825132 LOC107825133 LOC107825136 LOC107825156 LOC107825164 LOC107825189 LOC107825232 LOC107825258 LOC107825304 LOC107825324 LOC107825372 LOC107825376 LOC107825380 LOC107825384 LOC107825393 LOC107825402 LOC107825413 LOC107825428 LOC107825449 LOC107825488 LOC107825496 LOC107825515
LOC107825536 LOC107825539 LOC107825588 LOC107825631 LOC107825645 LOC107825650 LOC107825677 LOC107825681 LOC107825698 LOC107825707 LOC107825710 LOC107825720 LOC107825724 LOC107825743 LOC107825749 LOC107825784 LOC107825812 LOC107825827 LOC107825856 LOC107825879 LOC107825930 LOC107825981 LOC107825986 LOC107825994 LOC107826022
LOC107826023 LOC107826064 LOC107826100 LOC107826202 LOC107826262 LOC107826283 LOC107826318 LOC107826319 LOC107826327 LOC107826368 LOC107826374 LOC107826379 LOC107826409 LOC107826423 LOC107826424 LOC107826481 LOC107826484 LOC107826488 LOC107826493 LOC107826517 LOC107826541 LOC107826567 LOC107826620 LOC107826656 LOC107826667
LOC107826698 LOC107826701 LOC107826723 LOC107826743 LOC107826771 LOC107826790 LOC107826812 LOC107826814 LOC107826832 LOC107826840 LOC107826896 LOC107826916 LOC107826918 LOC107826945 LOC107826960 LOC107827003 LOC107827014 LOC107827019 LOC107827026 LOC107827120 LOC107827178 LOC107827188 LOC107827273 LOC107827283 LOC107827336
LOC107827378 LOC107827380 LOC107827386 LOC107827402 LOC107827416 LOC107827444 LOC107827450 LOC107827485 LOC107827487 LOC107827494 LOC107827515 LOC107827529 LOC107827545 LOC107827573 LOC107827624 LOC107827648 LOC107827693 LOC107827695 LOC107827757 LOC107827769 LOC107827778 LOC107827806 LOC107827816 LOC107827820 LOC107827821
LOC107827833 LOC107827841 LOC107827850 LOC107827855 LOC107827938 LOC107827962 LOC107827978 LOC107827999 LOC107828017 LOC107828021 LOC107828022 LOC107828037 LOC107828054 LOC107828080 LOC107828101 LOC107828116 LOC107828146 LOC107828147 LOC107828193 LOC107828223 LOC107828266 LOC107828285 LOC107828287 LOC107828303 LOC107828330
LOC107828398 LOC107828412 LOC107828416 LOC107828508 LOC107828511 LOC107828516 LOC107828535 LOC107828548 LOC107828561 LOC107828586 LOC107828599 LOC107828606 LOC107828607 LOC107828614 LOC107828641 LOC107828652 LOC107828691 LOC107828753 LOC107828766 LOC107828771 LOC107828781 LOC107828795 LOC107828801 LOC107828845 LOC107828856
LOC107828867 LOC107828893 LOC107828896 LOC107828899 LOC107828915 LOC107828919 LOC107828941 LOC107828948 LOC107828949 LOC107829014 LOC107829054 LOC107829082 LOC107829129 LOC107829164 LOC107829167 LOC107829173 LOC107829205 LOC107829214 LOC107829220 LOC107829231 LOC107829234 LOC107829238 LOC107829260 LOC107829270 LOC107829283
LOC107829287 LOC107829307 LOC107829315 LOC107829371 LOC107829404 LOC107829414 LOC107829417 LOC107829420 LOC107829453 LOC107829460 LOC107829499 LOC107829512 LOC107829514 LOC107829538 LOC107829542 LOC107829547 LOC107829552 LOC107829602 LOC107829668 LOC107829693 LOC107829711 LOC107829776 LOC107829809 LOC107829813 LOC107829857
LOC107829884 LOC107829897 LOC107829911 LOC107829985 LOC107829996 LOC107830015 LOC107830024 LOC107830051 LOC107830052 LOC107830077 LOC107830079 LOC107830080 LOC107830086 LOC107830111 LOC107830128 LOC107830157 LOC107830185 LOC107830188 LOC107830190 LOC107830228 LOC107830230 LOC107830242 LOC107830255 LOC107830275 LOC107830294
LOC107830297 LOC107830309 LOC107830356 LOC107830379 LOC107830398 LOC107830400 LOC107830432 LOC107830438 LOC107830543 LOC107830552 LOC107830558 LOC107830643 LOC107830644 LOC107830678 LOC107830685 LOC107830744 LOC107830759 LOC107830761 LOC107830769 LOC107830771 LOC107830776 LOC107830834 LOC107830835 LOC107830841 LOC107830926
LOC107830948 LOC107830973 LOC107831031 LOC107831047 LOC107831064 LOC107831075 LOC107831091 LOC107831130 LOC107831139 LOC107831169 LOC107831198 LOC107831252 LOC107831296 LOC107831307 LOC107831314 LOC107831325 LOC107831364 LOC107831375 LOC107831388 LOC107831473 LOC107831475 LOC107831493 LOC107831499 LOC107831509 LOC107831527
LOC107831569 LOC107831573 LOC107831589 LOC107831619 LOC107831620 LOC107831646 LOC107831667 LOC107831671 LOC107831716 LOC107831738 LOC107831755 LOC107831759 LOC107831787 LOC107831792 LOC107831829 LOC107831855 LOC107831878 LOC107831882 LOC107831911 LOC107831924 LOC107831936 LOC107831956 LOC107831985 LOC107832001 LOC107832012
LOC107832052 LOC107832058 LOC107832069 LOC107832090 LOC107832139 LOC107832151 LOC107832152 LOC107832168 LOC107832219 LOC107832269 LOC107832273 LOC107832308 LOC107832309 LOC107832318 LOC107832348 LOC107832388 LOC107832401 LOC107832402 LOC107832469 LOC107832482 LOC107832489 LOC107832534 LOC107832556 LOC107832563 LOC107832588
LOC107832600 LOC107832615 LOC107832662 LOC107832677 LOC107832717 LOC107832746 LOC107832754 LOC107832805 LOC107832817 nad7 ndhD NitaCr106 NitaCr107 NitaCr110 NitaCr111 orf102a orf103a orf103e orf109c orf121b orf161 orf162 orf175 orf237 orf274
psaC psbC rps19 rrn5 TRNAA-AGC TRNAA-UGC TRNAD-GUC TRNAE-UUC TRNAF-GAA TRNAG-GCC TRNAG-UCC TRNAI-AAU TRNAK-CUU TRNAK-UUU TRNAL-CAA TRNAL-UAA TRNAL-UAG TRNAM-CAU TRNAN-GUU TRNAQ-CUG TRNAQ-UUG TRNAR-CCU TRNAS-AGA TRNAS-GCU TRNAS-UGA
TRNAT-AGU TRNAV-AAC TRNAV-CAC trnC(gca) trnE(uuc) trnI trnQ(uug)
